LPS lipid A biosynthesis in Candidatus Symbiobacter mobilis CR

Class: Bacterial outer membrane biogenesis. Proteins placed by automatic annotation (unreviewed entries).

Member: glucosamine-1-phosphate N-acetyltransferase (EC 2.3.1.157); UDP-N-acetylglucosamine diphosphorylase (EC 2.7.7.23). Genes: glmU (Cenrod_0644, U5N5W0)
  alpha-D-glucosamine 1-phosphate + acetyl-CoA = N-acetyl-alpha-D-glucosamine 1-phosphate + CoA + H(+) [RHEA:13725]
  N-acetyl-alpha-D-glucosamine 1-phosphate + UTP + H(+) = UDP-N-acetyl-alpha-D-glucosamine + diphosphate [RHEA:13509]
Member: UDP-3-O-(3-hydroxymyristoyl)glucosamine N-acyltransferase (EC 2.3.1.191). Genes: lpxD (Cenrod_0027, U5N4B3)
  a UDP-3-O-[(3R)-3-hydroxyacyl]-alpha-D-glucosamine + a (3R)-hydroxyacyl-[ACP] = a UDP-2-N,3-O-bis[(3R)-3-hydroxyacyl]-alpha-D-glucosamine + holo-[ACP] + H(+) [RHEA:53836]
